Organism: Canis familiaris

Inferred computationally, by protein orthology, from the curated human pathway; names of forms and residue numbers follow that pathway's proteins.

Steps, following the curated links (steps without a link are placed after those that make their inputs):

Step 1: AJUBA binds centrosome-associated AURKA
Inputs: Centrosome:AURKA + AJUBA
Outputs: Centrosome:AURKA:AJUBA
Takes place in: cytosol
Where:
  Centrosome:AURKA = complex of AURKA, centrosome
  centrosome = complex of DCTN1-2, CEP70, PLK1, PLK4, CEP72, CEP152, PCNT, CNTRL, CEP57, CDK1, CEP250, TUBG1, OFD1, ACTR1A, PAFAH1B1, DYNLL1, TUBB, HAUS complex, DYNC1I2, CEP78, SSNA1, Ghost homologue of PRKACA, YWHAE, NEK2, DYNC1H1, TUBB4A, Ghost homologue of CSNK1E, ALMS1, CSNK1D, CLASP1, Homologues of MAPRE1, Homologues of DCTN2, NEDD1, DCTN3, PCM1, CEP290, SEH1L, CEP164, SDCCAG8, PRKAR2B, Ghost homologue of YWHAG, NINL, NDE1, CEP131, CCP110, CKAP5, CEP43, CEP41, CETN2, PPP2R1A, A0A8I3RQM8, SFI1, TUBA4A, ODF2, CENPJ, CEP135, CEP76, CDK5RAP2, Ghost homologue of TUBA1A, AKAP9, CEP63, HSP90AA1
  HAUS complex = complex of HAUS1, HAUS2, Ghost homologue of HAUS4, HAUS7, HAUS6, HAUS5, HAUS8, Ghost homologue of HAUS3
  Homologues of MAPRE1 = any of A0A8I3MHE3, MAPRE1
  Homologues of DCTN2 = any of LOC119877429, A0A8I3S0P8
  Centrosome:AURKA:AJUBA = complex of Centrosome:AURKA, AJUBA
References, PMID: 13678582
Followed by: step 2

Step 2: AJUBA facilitates AURKA autophosphorylation
Inputs: 2 ATP + Centrosome:AURKA:AJUBA
Outputs: Centrosome:p-T288-AURKA + p-S-AJUBA + 2 ADP
Takes place in: cytosol
Catalyst: Centrosome:AURKA:AJUBA, protein serine/threonine kinase activity (active unit: AURKA) (EC 2.7.11.-)
Where:
  Centrosome:p-T288-AURKA = complex of p-T288-AURKA, centrosome
  p-T288-AURKA: with O-phospho-L-threonine at 288
  p-S-AJUBA: with O-phospho-L-serine
References, PMID: 13678582
Followed by: step 4

Step 3: CCNB:CDK1 phosphorylates BORA
Inputs: 9 ATP + BORA
Outputs: phospho-BORA {O-phospho-L-threonine at 15, O-phospho-L-serine at 27, O-phospho-L-serine at 41, O-phospho-L-threonine at 52, O-phospho-L-serine at 112, O-phospho-L-serine at 252, O-phospho-L-serine at 274, O-phospho-L-serine at 278, O-phospho-L-serine at 375} + 9 ADP
Takes place in: cytosol
Catalyst: CCNB1,CCNB2:p-T161-CDK1, cyclin-dependent protein serine/threonine kinase activity (EC 2.7.11.22)
Where:
  CCNB1,CCNB2:p-T161-CDK1 = any of CCNB1:p-T161-CDK1, CCNB2:p-T161-CDK1
  CCNB1:p-T161-CDK1 = complex of phospho-CDK1 {O-phospho-L-threonine at 161}, Homologues of CCNB1
  Homologues of CCNB1 = any of CCNB1, A0A8I3NMS6
  CCNB2:p-T161-CDK1 = complex of phospho-CDK1 {O-phospho-L-threonine at 161}, CCNB2
References, PMID: 28591578, 33402344, 29870721, 27068477, 16890155, 33771996, 18521620
Follows, from another pathway: CCNA:CDK1 complex translocates to the cytosol; Dephosphorylation of cytoplasmic Cyclin B1/B2:phospho-Cdc2 (Thr 14, Tyr 15) complexes by CDC25B
Followed by: step 4

Step 4: BORA binds PLK1 and AURKA
Inputs: Centrosome:p-T288-AURKA + PLK1 + phospho-BORA {O-phospho-L-threonine at 15, O-phospho-L-serine at 27, O-phospho-L-serine at 41, O-phospho-L-threonine at 52, O-phospho-L-serine at 112, O-phospho-L-serine at 252, O-phospho-L-serine at 274, O-phospho-L-serine at 278, O-phospho-L-serine at 375}
Outputs: Centrosome:p-T288-AURKA:p-S252-BORA:PLK1
Takes place in: cytosol
Where:
  Centrosome:p-T288-AURKA:p-S252-BORA:PLK1 = complex of p-S252-BORA:PLK1, Centrosome:p-T288-AURKA
  p-S252-BORA:PLK1 = complex of PLK1, phospho-BORA {O-phospho-L-threonine at 15, O-phospho-L-serine at 27, O-phospho-L-serine at 41, O-phospho-L-threonine at 52, O-phospho-L-serine at 112, O-phospho-L-serine at 252, O-phospho-L-serine at 274, O-phospho-L-serine at 278, O-phospho-L-serine at 375}
References, PMID: 16890155, 18566290
Follows, from another pathway: CCNA:CDK1 phosphorylates BORA
Followed by: step 5

Step 5: AURKA phosphorylates PLK1
Inputs: ATP + Centrosome:p-T288-AURKA:p-S252-BORA:PLK1
Outputs: Centrosome:p-T288-AURKA + p-7S,2T-BORA:p-T210-PLK1 + ADP
Takes place in: cytosol
Catalyst: Centrosome:p-T288-AURKA:p-S252-BORA:PLK1, protein serine/threonine kinase activity (active unit: p-T288-AURKA) (EC 2.7.11.-)
Where:
  p-7S,2T-BORA:p-T210-PLK1 = complex of phospho-BORA {O-phospho-L-threonine at 15, O-phospho-L-serine at 27, O-phospho-L-serine at 41, O-phospho-L-threonine at 52, O-phospho-L-serine at 112, O-phospho-L-serine at 252, O-phospho-L-serine at 274, O-phospho-L-serine at 278, O-phospho-L-serine at 375}, phospho-PLK1
  phospho-PLK1: with O-phospho-L-threonine at 210
References, PMID: 12207013, 18615013, 18566290
Followed by: step 6

Step 6: PLK1 phosphorylates BORA
Inputs: p-7S,2T-BORA:p-T210-PLK1 + ATP
Outputs: phospho-BORA {O-phospho-L-threonine at 15, O-phospho-L-serine at 27, O-phospho-L-serine at 41, O-phospho-L-threonine at 52, O-phospho-L-serine at 112, O-phospho-L-serine at 252, O-phospho-L-serine at 274, O-phospho-L-serine at 278, O-phospho-L-serine at 375, O-phospho-L-serine at 497, O-phospho-L-threonine at 501} + phospho-PLK1 + ADP
Takes place in: cytosol
Catalyst: p-7S,2T-BORA:p-T210-PLK1, protein serine/threonine kinase activity (active unit: phospho-PLK1) (EC 2.7.11.-)
References, PMID: 18378770
Followed by: step 9, step 7
Leads on, in another pathway, to: Phosphorylation of cohesin by PLK1 at chromosomal arms; Phosphorylation of cohesin by PLK1 at centromeres; PLK1 phosphorylates NUDC; PLK1 phosphorylates NEK9

Step 7: Phosphorylated BORA binds SCF-beta-TrCp1/2
Inputs: CUL1:FBXW11:SKP1 + phospho-BORA {O-phospho-L-threonine at 15, O-phospho-L-serine at 27, O-phospho-L-serine at 41, O-phospho-L-threonine at 52, O-phospho-L-serine at 112, O-phospho-L-serine at 252, O-phospho-L-serine at 274, O-phospho-L-serine at 278, O-phospho-L-serine at 375, O-phospho-L-serine at 497, O-phospho-L-threonine at 501}
Outputs: p-8S,3T-BORA:SCF-beta-TrCp1/2
Takes place in: cytosol
Where:
  CUL1:FBXW11:SKP1 = complex of CUL1, A0A8I3P1G9, FBXW11
  p-8S,3T-BORA:SCF-beta-TrCp1/2 = complex of CUL1:FBXW11:SKP1, phospho-BORA {O-phospho-L-threonine at 15, O-phospho-L-serine at 27, O-phospho-L-serine at 41, O-phospho-L-threonine at 52, O-phospho-L-serine at 112, O-phospho-L-serine at 252, O-phospho-L-serine at 274, O-phospho-L-serine at 278, O-phospho-L-serine at 375, O-phospho-L-serine at 497, O-phospho-L-threonine at 501}
References, PMID: 18378770
Followed by: step 8

Step 8: SCF-beta-TrCp1/2 ubiquitinates phosphorylated BORA
Inputs: p-8S,3T-BORA:SCF-beta-TrCp1/2 + ubiquitin
Outputs: CUL1:FBXW11:SKP1 + Ub-p-8S,3T-BORA
Takes place in: cytosol
Catalyst: p-8S,3T-BORA:SCF-beta-TrCp1/2, ubiquitin-protein transferase activity (active unit: CUL1:FBXW11:SKP1) (EC 6.3.2.19)
Where:
  ubiquitin = any of RPS27A(1-76) homologue A0A8I3NUE4, UBA52(1-76) homologue A0A8I3PFZ3, RPS27A(1-76), UBA52(1-76)
  Ub-p-8S,3T-BORA = complex of phospho-BORA {O-phospho-L-threonine at 15, O-phospho-L-serine at 27, O-phospho-L-serine at 41, O-phospho-L-threonine at 52, O-phospho-L-serine at 112, O-phospho-L-serine at 252, O-phospho-L-serine at 274, O-phospho-L-serine at 278, O-phospho-L-serine at 375, O-phospho-L-serine at 497, O-phospho-L-threonine at 501}, ubiquitin
References, PMID: 18378770

Step 9: Cytosolic PLK1 translocates to the nucleus
Inputs: phospho-PLK1 [cytosol]
Outputs: phospho-PLK1 [nucleoplasm]
References, PMID: 12364337
Leads on, in another pathway, to: PLK1 binds FOXM1; Down Regulation of Emi1 through Phosphorylation of Emi1; Inactivation of Myt1 kinase; PLK1 binds phosphorylated condensin II complex; Inactivation of Wee1 kinase

Step 10: Phosphorylated OPTN translocates to the nucleus
Inputs: phospho-OPTN {O-phospho-L-serine at 177} [cytosol]
Outputs: phospho-OPTN {O-phospho-L-serine at 177} [nucleoplasm]
References, PMID: 22365832

Members (79): A0A8I3MHE3, A0A8I3NMS6, A0A8I3NUE4, A0A8I3P1G9, A0A8I3PFZ3, A0A8I3RQM8, A0A8I3S0P8, ACTR1A, AJUBA, AKAP9, ALMS1, AURKA, BORA, CCNB1, CCNB2, CCP110, CDK1, CDK5RAP2, CENPJ, CEP131, CEP135, CEP152, CEP164, CEP250, CEP290, CEP41, CEP43, CEP57, CEP63, CEP70, CEP72, CEP76, CEP78, CETN2, CKAP5, CLASP1, CNTRL, CSNK1D, CUL1, DCTN1, DCTN3, DYNC1H1, DYNC1I2, DYNLL1, FBXW11, HAUS1, HAUS2, HAUS5, HAUS6, HAUS7, HAUS8, HSP90AA1, LOC119877429, MAPRE1, NDE1, NEDD1, NEK2, NINL, ODF2, OFD1, OPTN, PAFAH1B1, PCM1, PCNT, PLK1, PLK4, PPP2R1A, PRKAR2B, RPS27A, SDCCAG8, SEH1L, SFI1, SSNA1, TUBA4A, TUBB, TUBB4A, TUBG1, UBA52, YWHAE

Name of the pathway: Regulation of PLK1 Activity at G2/M Transition
Reactome R-CFA-2565942

Part of: G2/M Transition

References, PMID: 18477460, 22365832, 12207013, 18615013, 13678582, 18378770, 18566290